Organism: Dokdonia sinensis. Proteins placed by automatic annotation (unreviewed entries).

Sub-pathway: (R)-pantoate from 3-methyl-2-oxobutanoate
Step 1 of 2: 3-methyl-2-oxobutanoate hydroxymethyltransferase (EC 2.1.2.11). Genes: panB (EAX61_12920, A0A3M0FW13)
  (6R)-5,10-methylene-5,6,7,8-tetrahydrofolate + 3-methyl-2-oxobutanoate + H2O = 2-dehydropantoate + (6S)-5,6,7,8-tetrahydrofolate [RHEA:11824]
Step 2 of 2: 2-dehydropantoate 2-reductase (EC 1.1.1.169). Genes: EAX61_03390 (A0A3M0H1G0)
  (R)-pantoate + NADP(+) = 2-dehydropantoate + NADPH + H(+) [RHEA:16233]

Sub-pathway: beta-alanine from L-aspartate
Step 1 of 1: aspartate 1-decarboxylase (EC 4.1.1.11). Genes: panD (EAX61_14235, A0A3M0G3A1)
  L-aspartate + H(+) = beta-alanine + CO2 [RHEA:19497]

Sub-pathway: (R)-pantothenate from (R)-pantoate and beta-alanine
Step 1 of 1: pantoate--beta-alanine ligase (AMP-forming) (EC 6.3.2.1). Genes: panC (EAX61_14240, A0A3M0FUM6)
  (R)-pantoate + beta-alanine + ATP = (R)-pantothenate + AMP + diphosphate + H(+) [RHEA:10912]

Pathway: (R)-pantothenate biosynthesis (cofactor biosynthesis) in Dokdonia sinensis.
